Organism: Cytobacillus solani. Proteins placed by automatic annotation (unreviewed entries).

Sub-pathway: L-kynurenine from L-tryptophan
Step 1 of 2: tryptophan 2,3-dioxygenase (EC 1.13.11.11). Genes: kynA (AN957_25985, A0A0Q3VJI7)
  L-tryptophan + O2 = N-formyl-L-kynurenine [RHEA:24536]
Step 2 of 2: arylformamidase (EC 3.5.1.9). Genes: kynB (AN957_25995, A0A0Q3SQ77)
  N-formyl-L-kynurenine + H2O = L-kynurenine + formate + H(+) [RHEA:13009]

Pathway: L-tryptophan degradation via kynurenine pathway (amino-acid degradation) in Cytobacillus solani.
